L-methionine biosynthesis via de novo pathway in Spirosoma arboris

Class: Amino-acid biosynthesis. Proteins placed by automatic annotation (unreviewed entries).

Sub-pathway: L-homocysteine from O-succinyl-L-homoserine
Step 1 of 1. Genes: metZ (GO755_11010, A0A7K1S9Q0)
  O-succinyl-L-homoserine + hydrogen sulfide = L-homocysteine + succinate [RHEA:27826]

Sub-pathway: L-homoserine from L-aspartate
Step 1 of 3: aspartate kinase (EC 2.7.2.4). Genes: GO755_19475 (A0A7K1SEU3), GO755_20185 (A0A7K1SEY1)
  L-aspartate + ATP = 4-phospho-L-aspartate + ADP [RHEA:23776]
Step 1 of 3: aspartate kinase (EC 2.7.2.4); homoserine dehydrogenase (EC 1.1.1.3). Genes: thrA (GO755_36340, A0A7K1SP51)
  L-aspartate + ATP = 4-phospho-L-aspartate + ADP [RHEA:23776]
  L-homoserine + NAD(+) = L-aspartate 4-semialdehyde + NADH + H(+) [RHEA:15757]
  L-homoserine + NADP(+) = L-aspartate 4-semialdehyde + NADPH + H(+) [RHEA:15761]
Step 2 of 3: aspartate-semialdehyde dehydrogenase (EC 1.2.1.11). Genes: asd (GO755_24495, A0A7K1SHI0)
  L-aspartate 4-semialdehyde + phosphate + NADP(+) = 4-phospho-L-aspartate + NADPH + H(+) [RHEA:24284]

Sub-pathway: L-methionine from L-homocysteine (MetE route)
Step 1 of 1: 5-methyltetrahydropteroyltriglutamate--homocysteine S-methyltransferase (EC 2.1.1.14). Genes: metE (GO755_12260, A0A7K1SB71)
  5-methyltetrahydropteroyltri-L-glutamate + L-homocysteine = tetrahydropteroyltri-L-glutamate + L-methionine [RHEA:21196]

Sub-pathway: L-methionine from L-homocysteine (MetH route)
Step 1 of 1: methionine synthase (EC 2.1.1.13). Genes: metH (GO755_13260, A0A7K1SB01)
  (6S)-5-methyl-5,6,7,8-tetrahydrofolate + L-homocysteine = (6S)-5,6,7,8-tetrahydrofolate + L-methionine [RHEA:11172]

Sub-pathway: O-acetyl-L-homoserine from L-homoserine
Step 1 of 1: homoserine O-acetyltransferase (EC 2.3.1.31). Genes: metX (GO755_36280, A0A7K1SP03)
  L-homoserine + acetyl-CoA = O-acetyl-L-homoserine + CoA [RHEA:13701]
